Monoterpenoid biosynthesis - Populus trichocarpa (black cottonwood)
KEGG pathway pop00902
Organism: Populus trichocarpa (black cottonwood) (Eukaryotes > Plants > Eudicots > Willow family)
Projected from a reference pathway through KEGG orthologs, so not all of it need apply to this organism.
Class: Metabolism > Metabolism of terpenoids and polyketides

[Reactions]
* (6E)-8-Hydroxygeraniol => (6E)-8-Oxogeranial. (6E)-8-Hydroxygeraniol + 2 NADP+ <=> (6E)-8-Oxogeranial + 2 NADPH + 2 H+ (R08499, EC 1.1.1.324). Catalysed by 8-hydroxygeraniol dehydrogenase: 7455614, 7463857, 7465262, 7475058, 7475061, 7488065.
* (-)-Menthone => (+)-Neomenthol. (+)-Neomenthol + NADP+ <=> (-)-Menthone + NADPH + H+ (R02548, EC 1.1.1.208). Catalysed by (+)-neomenthol dehydrogenase: 18096352, 18109187, 7460092, 7461753, 7461754, 7464917, 7494064, 7496945.
